Photosynthesis > photophosphorylation > photosystem I > PS-I complex > component PsaF
Oryza alta, MapMan bin assignment (PLAZA 5.0)

Identifier: 1.1.4.2.6
Parent bin: Photosynthesis > photophosphorylation > photosystem I > PS-I complex

Genes assigned to this bin (2):
- GWHGAZTO026949
- GWHGAZTO076836
